One subsystem of EMBL GEMs Flavobacterium beibuense F44 8, a genome-scale metabolic model of Flavobacterium beibuense F44 8: 11 reactions and 10 genes.
The model file names no subsystems; reactions are grouped by the subsystem or pathway that their identifiers have in BiGG, VMH, KEGG or MetaCyc, so a group may be only a fragment of its pathway.

1. Beta-D-Glucose-6-phosphate NADP+ 1-oxoreductase, EC 1.1.1.49
   NADP+ + Beta D glucose 6 phosphate -> 6-phospho-D-glucono-1,5-lactone + H+ + NADPH  (cytosol)

2. 6-phosphogluconolactonase, EC 3.1.1.31
   6-phospho-D-glucono-1,5-lactone + H2O -> 6-Phospho-D-gluconate + H+  (cytosol)
   Genes: WP_035133395.1 or WP_052123248.1

3. 6-phosphogluconate dehydratase, EC 4.2.1.12
   6-Phospho-D-gluconate -> 2-Dehydro-3-deoxy-D-gluconate 6-phosphate + H2O  (cytosol)

4. 2-dehydro-3-deoxy-phosphogluconate aldolase, EC 4.1.2.55
   2-Dehydro-3-deoxy-D-gluconate 6-phosphate -> Glyceraldehyde 3-phosphate + Pyruvate  (cytosol)
   Genes: WP_052123319.1

5. Transaldolase, EC 2.2.1.2
   Glyceraldehyde 3-phosphate + Sedoheptulose 7-phosphate <-> D-Erythrose 4-phosphate + D-Fructose 6-phosphate  (cytosol)
   Genes: WP_035134703.1

6. Sedoheptulose 1,7-bisphosphate D-glyceraldehyde-3-phosphate-lyase, EC 4.1.2.13
   Sedoheptulose 1,7-bisphosphate <-> Dihydroxyacetone phosphate + D-Erythrose 4-phosphate  (cytosol)
   Genes: WP_035133950.1

7. Transketolase, EC 2.2.1.1
   D-Erythrose 4-phosphate + D-Xylulose 5-phosphate <-> D-Fructose 6-phosphate + Glyceraldehyde 3-phosphate  (cytosol)
   Genes: WP_035135841.1 and WP_035135843.1

8. Transketolase, EC 2.2.1.1
   Alpha-D-Ribose 5-phosphate + D-Xylulose 5-phosphate <-> Glyceraldehyde 3-phosphate + Sedoheptulose 7-phosphate  (cytosol)
   Genes: WP_035135841.1 and WP_035135843.1

9. Phosphofructokinase (s7p), EC 2.7.1.11
   ATP + Sedoheptulose 7-phosphate -> ADP + H+ + Sedoheptulose 1,7-bisphosphate  (cytosol)
   Genes: WP_035133638.1

10. Ribose-5-phosphate isomerase, EC 5.3.1.6
   Alpha-D-Ribose 5-phosphate <-> D-Ribulose 5-phosphate  (cytosol)
   Genes: WP_035131708.1

11. Ribulose 5-phosphate 3-epimerase, EC 5.1.3.1
   D-Ribulose 5-phosphate <-> D-Xylulose 5-phosphate  (cytosol)
   Genes: WP_035135902.1

Genes: WP_052123319.1, WP_035133950.1, WP_035133638.1, WP_035133395.1, WP_052123248.1, WP_035135902.1, WP_035131708.1, WP_035134703.1, WP_035135841.1, WP_035135843.1

Subsystem: Pentose phosphate pathway